Organism: Cicer arietinum
Source: PlantRegMap
Method: promoter scan with the factor's binding motif, no further support

Genes with the motif in their promoter (296):
LOC101488265, LOC101488269, LOC101488336, LOC101488395, LOC101488484, LOC101488506, LOC101488591, LOC101488633, LOC101488726, LOC101488755, LOC101488865, LOC101488928, LOC101488974, LOC101489046, LOC101489454, LOC101489485, LOC101489544, LOC101489553, LOC101489588, LOC101489616, LOC101489659, LOC101489691, LOC101489703, LOC101489824, LOC101489912,
LOC101489948, LOC101489970, LOC101489986, LOC101490076, LOC101490271, LOC101490272, LOC101490291, LOC101490522, LOC101490528, LOC101490727, LOC101490734, LOC101490779, LOC101490788, LOC101490805, LOC101490863, LOC101490951, LOC101491041, LOC101491066, LOC101491079, LOC101491162, LOC101491249, LOC101491351, LOC101491432, LOC101491441, LOC101491477,
LOC101491813, LOC101492029, LOC101492087, LOC101492226, LOC101492507, LOC101492677, LOC101492859, LOC101493076, LOC101493146, LOC101493149, LOC101493178, LOC101493266, LOC101493567, LOC101493622, LOC101493688, LOC101493692, LOC101493790, LOC101493792, LOC101493798, LOC101494131, LOC101494220, LOC101494228, LOC101494310, LOC101494344, LOC101494529,
LOC101494736, LOC101494885, LOC101494891, LOC101494960, LOC101494963, LOC101495570, LOC101495619, LOC101495708, LOC101495955, LOC101496010, LOC101496067, LOC101496145, LOC101496202, LOC101496460, LOC101496517, LOC101496540, LOC101496612, LOC101496688, LOC101496809, LOC101496821, LOC101496823, LOC101497069, LOC101497206, LOC101497360, LOC101497621,
LOC101497742, LOC101497790, LOC101497866, LOC101497950, LOC101498028, LOC101498187, LOC101498368, LOC101498492, LOC101498571, LOC101498687, LOC101498709, LOC101498823, LOC101498896, LOC101499138, LOC101499179, LOC101499668, LOC101499804, LOC101499946, LOC101500166, LOC101500264, LOC101500484, LOC101500649, LOC101500943, LOC101501055, LOC101501147,
LOC101501177, LOC101501192, LOC101501222, LOC101501344, LOC101501373, LOC101501381, LOC101501434, LOC101501479, LOC101501941, LOC101502049, LOC101502072, LOC101502214, LOC101502240, LOC101502287, LOC101502470, LOC101502512, LOC101502562, LOC101502564, LOC101502583, LOC101502682, LOC101502772, LOC101502888, LOC101503196, LOC101503386, LOC101503664,
LOC101503765, LOC101503777, LOC101503819, LOC101503851, LOC101503898, LOC101504144, LOC101504281, LOC101504352, LOC101504474, LOC101504520, LOC101504772, LOC101504830, LOC101504838, LOC101505276, LOC101505766, LOC101505878, LOC101505904, LOC101505991, LOC101506117, LOC101506119, LOC101506135, LOC101506342, LOC101506464, LOC101506643, LOC101507111,
LOC101507133, LOC101507163, LOC101507235, LOC101507409, LOC101507516, LOC101507618, LOC101508012, LOC101508038, LOC101508177, LOC101508207, LOC101508261, LOC101508270, LOC101508558, LOC101508623, LOC101508626, LOC101508725, LOC101508741, LOC101509012, LOC101509467, LOC101509537, LOC101509558, LOC101509571, LOC101509631, LOC101509745, LOC101509865,
LOC101510019, LOC101510038, LOC101510186, LOC101510260, LOC101510346, LOC101510355, LOC101510690, LOC101510716, LOC101510824, LOC101510832, LOC101510971, LOC101511026, LOC101511079, LOC101511179, LOC101511403, LOC101511554, LOC101511660, LOC101511914, LOC101512018, LOC101512029, LOC101512102, LOC101512144, LOC101512349, LOC101512433, LOC101512695,
LOC101512763, LOC101512951, LOC101513338, LOC101513425, LOC101513734, LOC101514101, LOC101514158, LOC101514207, LOC101514284, LOC101514428, LOC101514544, LOC101514737, LOC101514754, LOC101514965, LOC101515074, LOC101515129, LOC101515265, LOC101515278, LOC101515297, LOC101515303, LOC101515342, LOC101515462, LOC101515512, LOC105851086, LOC105851106,
LOC105851124, LOC105851206, LOC105851327, LOC105851341, LOC105851395, LOC105851496, LOC105851543, LOC105851546, LOC105851552, LOC105851599, LOC105851600, LOC105851752, LOC105851823, LOC105851841, LOC105851887, LOC105851941, LOC105851969, LOC105851997, LOC105852050, LOC105852079, LOC105852086, LOC105852134, LOC105852162, LOC105852247, LOC105852252,
LOC105852291, LOC105852356, LOC105852374, LOC105852415, LOC105852521, LOC105852641, LOC105852677, LOC105852727, LOC105852767, LOC105852787, LOC105852811, LOC105852829, LOC105852830, LOC105852908, LOC105852966, LOC105852985, LOC105853080, TRNAH-GUG, TRNAR-ACG, TRNAT-UGU, TRNAY-GUA

Regulon: LOC101489265 targets
